Virion - Herpesvirus - Merops nubicus (carmine bee-eater)
KEGG pathway mnb03266
Organism: Merops nubicus (carmine bee-eater) (Eukaryotes > Animals > Birds > other Telluraves)
Derived from the reference map by orthology, which does not show that the pathway is active here.
Class: Genetic Information Processing > Information processing in viruses

Genes:
* ITGB3 (103778519): integrin beta-3 [K06493]
* IDE (103773016): insulin-degrading enzyme [K01408; EC 3.4.24.56]
* NECTIN1 (103776339): nectin-1 [K06081]
* IGF2R (103769305): cation-independent mannose-6-phosphate receptor [K06564]
